Campylobacter lari RM17453

Carbohydrate-active enzymes of this genome, by CAZy family (locus or protein name [GenBank protein]).
Taxonomy ID: 201
Lineage: cellular organisms; Bacteria; Pseudomonadati; Campylobacterota; Epsilonproteobacteria; Campylobacterales; Campylobacteraceae; Campylobacter
Glycoside Hydrolases (GH) in 4 proteins; GlycosylTransferases (GT) in 25 proteins; Carbohydrate Esterases (CE) in 1 proteins; Carbohydrate-Binding Modules (CBM) in 2 proteins

GH23
  UPTC17453_00794 (SlT) [XMD69732.1]
GH23+CBM50
  UPTC17453_00667 (MltD) [XMD69606.1]
GHnc
  UPTC17453_00017 [XMD68997.1]
  UPTC17453_00066 [XMD69043.1]
GT2
  UPTC17453_01307 [XMD70236.1]
  UPTC17453_01309 [XMD70238.1]
  UPTC17453_01302 (WaaV) [XMD70231.1]
  UPTC17453_01306 [XMD70235.1]
  UPTC17453_01304 [XMD70233.1]
GT2+GT2
  UPTC17453_01310 [XMD70239.1]
GT4
  UPTC17453_01316 (PglH) [XMD70245.1]
  UPTC17453_01317 (PglJ) [XMD70246.1]
  UPTC17453_00307 [XMD69280.1]
  UPTC17453_01319 (PglA) [XMD70248.1]
GT9
  UPTC17453_01301 (WaaF) [XMD70230.1]
  UPTC17453_01312 (WaaC) [XMD70241.1]
GT19
  UPTC17453_01428 (LpxB) [XMD70354.1]
GT28
  UPTC17453_00826 (MurG) [XMD69763.1]
GT30
  UPTC17453_01062 (KdtA) [XMD69993.1]
GT51
  UPTC17453_01138 (PbpA) [XMD70069.1]
  UPTC17453_01564 (PbpB) [XMD70474.1]
GT66
  UPTC17453_01318 (PglB) [XMD70247.1]
GT82
  UPTC17453_01305 [XMD70234.1]
GT107+GT107
  UPTC17453_00322 (KpsC) [XMD69295.1]
GT119
  UPTC17453_00601 (FtsW) [XMD69545.1]
  UPTC17453_00621 (RodA) [XMD69560.1]
GTnc
  UPTC17453_01308 [XMD70237.1]
  UPTC17453_00655 [XMD69594.1]
  UPTC17453_01379 (PseG) [XMD70305.1]
CE11
  UPTC17453_00222 (LpxC) [XMD69196.1]
CBM47
  UPTC17453_00309 [XMD69282.1]